# Galactose metabolism - Mediterraneibacter flintii 13CB18C
KEGG pathway mfln00052
Organism: Mediterraneibacter flintii 13CB18C
The steps and any description are KEGG's general ones. This genome's genes are matched to them by orthology.
Only part of this genome's gene assignments is listed here.
Class: Metabolism > Carbohydrate metabolism

Reactions
UDP-alpha-D-galactose <=> UDP-glucose. UDP-glucose <=> UDP-alpha-D-galactose (R00291, EC 5.1.3.2). Catalysed by UDP-glucose 4-epimerase: galE (Meflin_25090).

Modules complete in this genome
UDP-Galf biosynthesis, UDP-Glc => UDP-Galf (M01004)
